A KEGG organism pathway
Organism: Sulfonitrofixus jiaomeiensis (Prokaryotes > Bacteria > Campylobacterota > Sulfonitrofixus)
Projected from a reference pathway through KEGG orthologs, so not all of it need apply to this organism.
Only part of this genome's gene assignments is listed here.

[Reactions]
  Enzyme N6-(dihydrolipoyl)lysine => Enzyme N6-(lipoyl)lysine. Enzyme N6-(dihydrolipoyl)lysine + NAD+ <=> Enzyme N6-(lipoyl)lysine + NADH + H+ (R07618, EC 1.8.1.4). Catalysed by dihydrolipoyl dehydrogenase: lpdA (WCY20_12680).

The pathway described above: Lysine degradation - Sulfonitrofixus jiaomeiensis
KEGG pathway sji00310
Class: Metabolism > Amino acid metabolism
